Organism: Prunus avium

Inferred computationally, by protein orthology, from the curated rice pathway; names of forms and residue numbers follow that pathway's proteins.

Steps:

Reaction 1: 2'-hydroxygenistein+dimethylallyl-PP->2,3-dehydrokievitone+diphosphate
2'-hydroxygenistein + DMAPP => 2,3-dehydrokievitone + PPi
Takes place in: cytosol
Enzyme or catalyst: Homologues of polyprenyl synthetase (LOC_OS01G50760.1) [plastid stroma], dimethylallyltranstransferase activity (EC 2.5.1.1)
Where:
  DMAPP = prenyl diphosphate
  Homologues of polyprenyl synthetase (LOC_OS01G50760.1) = any of Pav_sc0001529.1_g220.1.mk, Pav_sc0000719.1_g810.1.mk

Genes (2): Pav_sc0000719.1_g810.1.mk, Pav_sc0001529.1_g220.1.mk

Name of the pathway: Kievitone biosynthesis
Plant Reactome R-PAV-1119569

Part of: Secondary metabolism